Abscisic acid (ABA) mediated signaling

Organism: Sorghum bicolor
Source: Plant Reactome R-SBI-3899351; GO: abscisic acid-activated signaling pathway (GO:0009738)

Inferred computationally, by protein orthology, from the curated rice pathway; names of forms and residue numbers follow that pathway's proteins.

Part of: ABA biosynthesis and mediated signaling; Response to Drought; HSFA7/ HSFA6B-regulatory network-induced by drought and ABA.; Response to salinity

Steps (the source gives no order; links and order are inferred where one step's product is used by another):

Reaction 1: SnRK2 + ATP => phospho-SnRK2 + ADP
Inputs: ATP + SnRK2
Outputs: ADP + phospho-SnRK2
Compartment: cytosol
Enzyme or catalyst: SnRK2, protein kinase activity
Where:
  SnRK2 = any of LOC8069711, LOC8062515
  phospho-SnRK2 = any of phospho-SORBI_3008G147000 (LOC8069711), phospho-SORBI_3001G168400 (LOC8062515), phospho-SORBI_3001G078800 (LOC8083974)
  phospho-SORBI_3008G147000 (LOC8069711): with phosphorylated residue
  phospho-SORBI_3001G168400 (LOC8062515): with phosphorylated residue
  phospho-SORBI_3001G078800 (LOC8083974): with phosphorylated residue
Followed by: step 3

Reaction 2: CPK6-like + 6 Ca++ -> activated CPK6-like
Inputs: 4 Ca2+ + CPK6 like
Outputs: Activated CPK6 like
Compartment: cytosol
Inhibited by: PP2C
Where:
  CPK6 like = any of LOC8060443, LOC8076020
  Activated CPK6 like = complex of 4 Ca2+, CPK6 like
  PP2C = any of LOC8084948, LOC8061070, LOC8058897, Homologues of PP2C-like, LOC8065319
  Homologues of PP2C-like = any of SORBI_3002G260300, LOC8054565
Followed by: step 3

Reaction 3: SLAC1-like + ATP => phospho-SLAC1-like + ATP
Inputs: ATP [cytosol] + LOC8057613 [plasma membrane]
Outputs: ADP [cytosol] + phospho-SORBI_3006G186500 (LOC8057613) [plasma membrane]
Enzyme or catalyst: phospho-SnRK2 [cytosol], protein kinase activity
Positive regulators: Activated CPK6 like [cytosol]
Where:
  phospho-SORBI_3006G186500 (LOC8057613): with phosphorylated residue

Reaction 4: PP2C and SAPK8 form an PP2C:SAPK8 complex
Inputs: PP2C + SnRK2
Outputs: PP2C:SnRK2 heterodimer
Compartment: cytosol
Where:
  PP2C:SnRK2 heterodimer = complex of PP2C, SnRK2

Reaction 5: KAT1-like + ATP -> phospho-KAT1-like + ADP
Inputs: LOC8085586 [plasma membrane] + ATP [cytosol]
Outputs: ADP [cytosol] + phospho-SORBI_3004G107500 (LOC8085586) [plasma membrane]
Where:
  phospho-SORBI_3004G107500 (LOC8085586): with phosphorylated residue

Members (13): LOC8054565, LOC8057613, LOC8058897, LOC8060443, LOC8061070, LOC8062515, LOC8065319, LOC8069711, LOC8076020, LOC8083974, LOC8084948, LOC8085586, SORBI_3002G260300